Organism: Aeoliella mucimassa. Proteins placed by automatic annotation (unreviewed entries).

Sub-pathway: 1-deoxy-D-xylulose 5-phosphate from D-glyceraldehyde 3-phosphate and pyruvate
Step 1 of 1: 1-deoxy-D-xylulose-5-phosphate synthase (EC 2.2.1.7). Genes: dxs_1 (Pan181_14030, A0A518AKF1)
  D-glyceraldehyde 3-phosphate + pyruvate + H(+) = 1-deoxy-D-xylulose 5-phosphate + CO2 [RHEA:12605]

Pathway: 1-deoxy-D-xylulose 5-phosphate biosynthesis (metabolic intermediate biosynthesis) in Aeoliella mucimassa.
